A KEGG organism pathway
Organism: Solidesulfovibrio carbinolicus (Prokaryotes > Bacteria > Thermodesulfobacteriota > Solidesulfovibrio)
Projected from a reference pathway through KEGG orthologs, so not all of it need apply to this organism.

Reactions:
* L-Aspartate => 4-Phospho-L-aspartate. ATP + L-Aspartate <=> ADP + 4-Phospho-L-aspartate (R00480, EC 2.7.2.4). Catalysed by aspartate kinase: C3Y92_08160.
* Sulfate => Adenylyl sulfate. ATP + Sulfate <=> Diphosphate + Adenylyl sulfate (R00529, EC 2.7.7.4). Catalysed by sulfate adenylyltransferase: sat (C3Y92_02925), cysC (C3Y92_18990).
* Pyruvate + L-Aspartate 4-semialdehyde => (2S,4S)-4-Hydroxy-2,3,4,5-tetrahydrodipicolinate. L-Aspartate 4-semialdehyde + Pyruvate <=> (2S,4S)-4-Hydroxy-2,3,4,5-tetrahydrodipicolinate + H2O (R10147, EC 4.3.3.7). Catalysed by 4-hydroxy-tetrahydrodipicolinate synthase: C3Y92_12450.
* (2S,4S)-4-Hydroxy-2,3,4,5-tetrahydrodipicolinate => 2,3,4,5-Tetrahydrodipicolinate. 2,3,4,5-Tetrahydrodipicolinate + NAD+ + H2O <=> (2S,4S)-4-Hydroxy-2,3,4,5-tetrahydrodipicolinate + NADH + H+ (R04198, EC 1.17.1.8). Catalysed by 4-hydroxy-tetrahydrodipicolinate reductase: C3Y92_09750.
* (2S,4S)-4-Hydroxy-2,3,4,5-tetrahydrodipicolinate => 2,3,4,5-Tetrahydrodipicolinate. 2,3,4,5-Tetrahydrodipicolinate + NADP+ + H2O <=> (2S,4S)-4-Hydroxy-2,3,4,5-tetrahydrodipicolinate + NADPH + H+ (R04199, EC 1.17.1.8). Catalysed by 4-hydroxy-tetrahydrodipicolinate reductase: C3Y92_09750.
* (S)-4-Hydroxymandelate => 4-Hydroxyphenylglyoxylate. (S)-4-Hydroxymandelate + Oxygen <=> 4-Hydroxyphenylglyoxylate + Hydrogen peroxide (R06633, EC 1.1.3.46). Catalysed by 4-hydroxymandelate oxidase: C3Y92_10185.

Other genes on the map:
* C3Y92_13560: aspartate-semialdehyde dehydrogenase [K00133; EC 1.2.1.11]

Name of this pathway: Monobactam biosynthesis - Solidesulfovibrio carbinolicus
KEGG pathway dcb00261
Class: Metabolism > Biosynthesis of other secondary metabolites

Monobactams are beta-lactam antibiotics containing a monocyclic beta-lactam nucleus, which is structurally different from penicillin and cephalosporin core structures with another fused ring. This diagram shows biosynthesis of nocardicin A, a naturally occurring monobactam, via the pentapeptide formed by condensation of L-4-hydroxyphenylglycine (L-pHPG), L-arginine and L-serine. Other naturally occurring monobactams are also shown but the biosynthetic pathway is not yet fully characterized. Sulfazecin and other 3-aminomonobactamic acid derivatives are derived from serine or threonine, and tabtoxinine-beta-lactam is a phytotoxin. Aztreonam, a synthetic monobactam originally isolated as SQ 26,180 from Chromobacterium violaceum, is the first clinically used monobactam.
